Organism: Sisymbrium irio
Source: PlantRegMap
Method: promoter scan with the factor's binding motif, no further support

Genes with the motif in their promoter (615):
676704092, 676754062, 676710084, 676788020, 676783244, 676794262, 676738432, 676707654, 676752754, 676721892, 676714394, 676793748, 676734356, 676789962, 676717196, 676702040, 676707576, 676705034, 676716182, 676750420, 676767746, 676741556, 676791038, 676741582, 676778392,
676722026, 676699142, 676734126, 676777678, 676779104, 676753038, 676740882, 676728488, 676773946, 676745180, 676751242, 676714994, 676755238, 676773038, 676732150, 676744344, 676722670, 676724238, 676735180, 676768112, 676732808, 676761138, 676716918, 676751414, 676747516,
676726676, 676762406, 676777480, 676725214, 676737334, 676790246, 676769218, 676790996, 676704026, 676756132, 676782842, 676793548, 676766210, 676724628, 676739976, 676710612, 676747242, 676780052, 676727216, 676764312, 676756794, 676761184, 676767682, 676742676, 676726722,
676722504, 676712464, 676751802, 676749686, 676732560, 676783374, 676708120, 676738384, 676736988, 676769976, 676700018, 676732772, 676767568, 676762158, 676722112, 676708340, 676779846, 676721862, 676698144, 676774926, 676758800, 676780420, 676769238, 676697136, 676756796,
676789042, 676725420, 676717988, 676743646, 676785862, 676749506, 676747060, 676758700, 676715774, 676724286, 676724220, 676788322, 676706036, 676746420, 676785424, 676711826, 676773126, 676782612, 676785590, 676707652, 676735926, 676757360, 676729612, 676783518, 676776628,
676700336, 676792572, 676715426, 676772386, 676792586, 676706800, 676780066, 676743128, 676711038, 676783304, 676734202, 676774100, 676781440, 676708824, 676734624, 676790912, 676718728, 676725228, 676707716, 676771176, 676794082, 676731092, 676762326, 676724098, 676718200,
676754620, 676724646, 676786810, 676759070, 676739636, 676752774, 676792298, 676740598, 676791040, 676767132, 676707852, 676764130, 676731250, 676752824, 676750036, 676717832, 676764310, 676787166, 676784104, 676708972, 676762548, 676724196, 676760204, 676739348, 676745184,
676756774, 676716158, 676727080, 676700068, 676742334, 676717576, 676788080, 676785826, 676732008, 676749520, 676708876, 676749194, 676701464, 676718534, 676717912, 676747316, 676713948, 676767924, 676708142, 676709764, 676713704, 676744722, 676764468, 676729890, 676745544,
676745048, 676705484, 676793974, 676776634, 676730608, 676745888, 676787212, 676791184, 676791182, 676712122, 676724876, 676781828, 676714634, 676708660, 676708828, 676736614, 676773112, 676782094, 676705362, 676753342, 676787244, 676765664, 676777292, 676791272, 676792356,
676707580, 676767324, 676792674, 676751698, 676787668, 676713038, 676739448, 676772174, 676750322, 676779494, 676738804, 676718550, 676794260, 676794042, 676732408, 676760678, 676726414, 676794608, 676710598, 676729548, 676704362, 676756210, 676783416, 676771218, 676793814,
676740086, 676746246, 676738380, 676776632, 676772694, 676783830, 676762550, 676772320, 676710056, 676761398, 676706500, 676742876, 676716628, 676715258, 676722470, 676730122, 676742336, 676745570, 676733266, 676785992, 676766310, 676754068, 676732812, 676765384, 676772590,
676730730, 676762016, 676715806, 676735346, 676726652, 676747498, 676723468, 676728254, 676711330, 676791276, 676736936, 676765596, 676704870, 676786934, 676783682, 676709548, 676705052, 676772510, 676736444, 676711322, 676746614, 676752822, 676704142, 676789292, 676777942,
676772130, 676744890, 676755322, 676790100, 676724538, 676745958, 676738840, 676749572, 676719860, 676698412, 676726316, 676726512, 676728284, 676749504, 676780528, 676786194, 676757868, 676780328, 676734090, 676728086, 676779870, 676761940, 676709408, 676769320, 676729940,
676697210, 676730944, 676782826, 676716816, 676719974, 676724218, 676714632, 676731010, 676723404, 676716356, 676761508, 676704190, 676746792, 676789188, 676706312, 676705620, 676786440, 676709878, 676784540, 676725522, 676727560, 676783866, 676712756, 676737556, 676718502,
676773046, 676754774, 676756346, 676782040, 676716354, 676756956, 676720488, 676748610, 676788106, 676769376, 676721682, 676759744, 676778574, 676745156, 676762766, 676763392, 676718014, 676764470, 676761056, 676742592, 676723466, 676771398, 676713894, 676711520, 676726948,
676739664, 676725666, 676740708, 676715610, 676742236, 676773922, 676746816, 676707780, 676722482, 676737234, 676727556, 676783910, 676756238, 676706922, 676789284, 676759458, 676787772, 676768048, 676743468, 676758932, 676743524, 676717868, 676770152, 676762444, 676780426,
676734424, 676790434, 676760974, 676759942, 676785786, 676698516, 676741262, 676755092, 676771154, 676794374, 676763428, 676794124, 676759726, 676716086, 676721964, 676773732, 676754294, 676743438, 676751804, 676740000, 676794040, 676755462, 676708654, 676748226, 676745050,
676752030, 676706366, 676720912, 676729516, 676762000, 676755426, 676731394, 676744794, 676723640, 676753738, 676702458, 676753384, 676709536, 676721680, 676747736, 676729466, 676747986, 676745954, 676767028, 676780600, 676745926, 676773840, 676752694, 676768068, 676738092,
676743568, 676702388, 676750106, 676792976, 676758812, 676710420, 676766722, 676786770, 676733756, 676780506, 676778406, 676714210, 676742214, 676733758, 676732748, 676782404, 676704134, 676777812, 676781060, 676718392, 676746660, 676781472, 676754226, 676749908, 676766788,
676790432, 676763956, 676707344, 676735718, 676783462, 676766422, 676745890, 676743846, 676792860, 676787350, 676787980, 676774544, 676792392, 676724626, 676763886, 676767772, 676739202, 676786466, 676758154, 676788242, 676750734, 676774628, 676751784, 676711930, 676780946,
676770652, 676783380, 676710428, 676722194, 676711272, 676781656, 676756816, 676750314, 676709028, 676737890, 676718262, 676720984, 676777336, 676756712, 676704764, 676722600, 676771002, 676755240, 676738240, 676756954, 676707904, 676742342, 676749614, 676709550, 676736742,
676776622, 676761726, 676726724, 676735496, 676706370, 676747752, 676723116, 676747062, 676735716, 676757272, 676706904, 676736876, 676748606, 676704894, 676707614, 676747650, 676730832, 676711114, 676714220, 676760842, 676718774, 676788168, 676729158, 676750962, 676786936,
676729538, 676733342, 676793848, 676709144, 676771166, 676716910, 676708218, 676720402, 676769154, 676706278, 676763820, 676730062, 676752016, 676749366, 676710986, 676775910, 676714542, 676732716, 676751602, 676704792, 676707396, 676700178, 676760260, 676784516, 676758228,
676747948, 676756236, 676747936, 676715192, 676778120, 676730038, 676773632, 676724234, 676708826, 676769260, 676768566, 676707710, 676790102, 676722506, 676749072, 676764082, 676793004, 676775042, 676786370, 676753700, 676783360, 676708400, 676700760, 676789978, 676776212,
676786536, 676758240, 676743008, 676744860, 676744724, 676785236, 676789620, 676709500, 676781644, 676780422, 676775110, 676783864, 676707854, 676716570, 676725696

Regulon: 676729270 targets
